Organism: Beta vulgaris

Inferred computationally, by protein orthology, from the curated rice pathway; names of forms and residue numbers follow that pathway's proteins.

Steps, following the curated links (steps without a link are placed after those that make their inputs):

1. Phosphoglucomutase
G6P -> G1P
Location: cytosol
Catalysed by: phosphoglucomutase, phosphoglucomutase activity (EC 5.4.2.2)
Where:
  G6P = alpha-D-glucose 6-phosphate(2-)
  G1P = alpha-D-glucose 1-phosphate(2-)
  phosphoglucomutase = any of LOC104896820, LOC104906396
Follows, from another pathway: UTP--glucose-1-phosphate uridylyltransferase
Next: step 2
Leads on, in another pathway, to: UTP--glucose-1-phosphate uridylyltransferase; alpha-D-glucose 6-phosphate <=> fructose-6-phosphate [cytosol]; ADP-glucose pyrophosphorylase (AGPase); Glucose-1-phosphate adenylyltransferase (amyloplast)

2. UTP--glucose-1-phosphate uridylyltransferase
G1P + UTP -> PPi + UDP-Glc
Location: cytosol
Where:
  UDP-Glc = UDP-alpha-D-glucose(2-)

3. Sucrose-phosphate synthase
UDP-Glc + Fru(6)P -> UDP + sucrose-6-phosphate
Location: cytosol
Catalysed by: Homologues of sucrose-phosphate synthase (LOC_OS08G20660.1), sucrose-phosphate synthase activity (EC 2.4.1.14)
Where:
  Fru(6)P = beta-D-fructofuranose 6-phosphate(2-)
  sucrose-6-phosphate = sucrose 6(F)-phosphate
  Homologues of sucrose-phosphate synthase (LOC_OS08G20660.1) = any of LOC104909043, SBSPS1
Follows, from another pathway: UTP--glucose-1-phosphate uridylyltransferase
Next: step 4

4. Sucrose-phosphatase
H2O + sucrose-6-phosphate -> Pi + Suc
Location: cytosol
Catalysed by: Homologues of sucrose-phosphatase (LOC_OS01G27880.1), sucrose-phosphate phosphatase activity (EC 3.1.3.24)
Where:
  Suc = sucrose
  Homologues of sucrose-phosphatase (LOC_OS01G27880.1) = any of LOC104907189, LOC104893197

5. Sucrose synthase
Fru + UDP-Glc -> Suc + UDP
Location: cytosol
Catalysed by: sucrose synthase, sucrose synthase activity (EC 2.4.1.13)
Where:
  Fru = D-fructose
  sucrose synthase = any of LOC104901675, SBSS1
Follows, from another pathway: UDP-glucose 4-epimerase; UTP--glucose-1-phosphate uridylyltransferase
Leads on, in another pathway, to: UTP--glucose-1-phosphate uridylyltransferase

Participating genes (8): LOC104893197, LOC104896820, LOC104901675, LOC104906396, LOC104907189, LOC104909043, SBSPS1, SBSS1

These steps make up the pathway: Sucrose biosynthesis
Plant Reactome R-BVU-1119465; GO: sucrose biosynthetic process (GO:0005986)

Parent pathway: Carbohydrate metabolism